XMP biosynthesis via de novo pathway in Aureobasidium pullulans EXF-150

Class: Purine metabolism. Proteins placed by automatic annotation (unreviewed entries).

Sub-pathway: XMP from IMP
Step 1 of 1: IMP dehydrogenase (EC 1.1.1.205). Genes: M438DRAFT_352029 (A0A074Y3Q6)
  IMP + NAD(+) + H2O = XMP + NADH + H(+) [RHEA:11708]
